Pentose phosphate pathway - Spongiibacter taiwanensis
KEGG pathway staw00030
Organism: Spongiibacter taiwanensis (Prokaryotes > Bacteria > other Gammaproteobacteria > Spongiibacter)
The steps and any description are KEGG's general ones. This genome's genes are matched to them by orthology.
Class: Metabolism > Carbohydrate metabolism

The pentose phosphate pathway is a process of glucose turnover that produces NADPH as reducing equivalents and pentoses as essential parts of nucleotides. There are two different phases in the pathway. One is irreversible oxidative phase in which glucose-6P is converted to ribulose-5P by oxidative decarboxylation, and NADPH is generated. The other is reversible non-oxidative phase in which phosphorylated sugars are interconverted to generate xylulose-5P, ribulose-5P, and ribose-5P. Phosphoribosyl pyrophosphate (PRPP) formed from ribose-5P is an activated compound used in the biosynthesis of histidine and purine/pyrimidine nucleotides. This pathway map also shows the Entner-Doudoroff pathway where 6-P-gluconate is dehydrated and then cleaved into pyruvate and glyceraldehyde-3P.

Pentose phosphate pathway, non-oxidative phase, fructose-6P => ribose-5P (module M00007, complete in this genome):
1. D-Fructose 6-phosphate + D-Glyceraldehyde 3-phosphate <=> D-Erythrose 4-phosphate + D-Xylulose 5-phosphate (R01067, EC 2.2.1.1). Catalysed by transketolase: tkt (NCG89_11110).
2. D-Erythrose 4-phosphate + D-Fructose 6-phosphate <=> Sedoheptulose 7-phosphate + D-Glyceraldehyde 3-phosphate. Sedoheptulose 7-phosphate + D-Glyceraldehyde 3-phosphate <=> D-Erythrose 4-phosphate + D-Fructose 6-phosphate (R08575, EC 2.2.1.2). Catalysed by transaldolase: tal (NCG89_01980).
3. Sedoheptulose 7-phosphate + D-Glyceraldehyde 3-phosphate <=> D-Ribose 5-phosphate + D-Xylulose 5-phosphate (R01641, EC 2.2.1.1). Catalysed by transketolase: tkt.
4. D-Xylulose 5-phosphate <=> D-Ribulose 5-phosphate. D-Ribulose 5-phosphate <=> D-Xylulose 5-phosphate (R01529, EC 5.1.3.1). Catalysed by ribulose-phosphate 3-epimerase: rpe (NCG89_03685).
5. D-Ribulose 5-phosphate <=> D-Ribose 5-phosphate. D-Ribose 5-phosphate <=> D-Ribulose 5-phosphate (R01056, EC 5.3.1.6). Catalysed by ribose 5-phosphate isomerase A: rpiA (NCG89_11200).

Entner-Doudoroff pathway, glucose-6P => glyceraldehyde-3P + pyruvate (module M00008, complete in this genome):
1. beta-D-Glucose 6-phosphate => D-Glucono-1,5-lactone 6-phosphate. beta-D-Glucose 6-phosphate + NADP+ <=> D-Glucono-1,5-lactone 6-phosphate + NADPH + H+ (R02736, EC 1.1.1.363, 1.1.1.49). Catalysed by glucose-6-phosphate 1-dehydrogenase: zwf (NCG89_03595).
2. D-Glucono-1,5-lactone 6-phosphate => 6-Phospho-D-gluconate. D-Glucono-1,5-lactone 6-phosphate + H2O <=> 6-Phospho-D-gluconate (R02035, EC 3.1.1.31). Catalysed by 6-phosphogluconolactonase: pgl (NCG89_03600).
3. 6-Phospho-D-gluconate => 2-Dehydro-3-deoxy-6-phospho-D-gluconate. 6-Phospho-D-gluconate <=> 2-Dehydro-3-deoxy-6-phospho-D-gluconate + H2O (R02036, EC 4.2.1.12). Catalysed by phosphogluconate dehydratase: edd (NCG89_03605).
4. 2-Dehydro-3-deoxy-6-phospho-D-gluconate <=> D-Glyceraldehyde 3-phosphate + Pyruvate (R05605, EC 4.1.2.14). Catalysed by 2-dehydro-3-deoxyphosphogluconate aldolase / (4S)-4-hydroxy-2-oxoglutarate aldolase: eda (NCG89_03610).

Pentose phosphate pathway (Pentose phosphate cycle) (module M00004, partly present):
1. beta-D-Glucose 6-phosphate => D-Glucono-1,5-lactone 6-phosphate. Reaction R02736 (zwf), as in step 1 of module M00008. Alternatively: beta-D-Glucose 6-phosphate + NAD+ <=> D-Glucono-1,5-lactone 6-phosphate + NADH + H+ (R10907, EC 1.1.1.363). Catalysed by glucose-6-phosphate 1-dehydrogenase: zwf.
2. D-Glucono-1,5-lactone 6-phosphate => 6-Phospho-D-gluconate. Reaction R02035 (pgl), as in step 2 of module M00008.
3. 6-Phospho-D-gluconate => D-Ribulose 5-phosphate. Reaction R01528 or R10221. No gene is listed for this step.
4. D-Ribulose 5-phosphate <=> D-Xylulose 5-phosphate. Reaction R01529 (rpe), as in step 4 of module M00007.
5. From the product of step 3: D-Ribulose 5-phosphate <=> D-Ribose 5-phosphate. Reaction R01056 (rpiA), as in step 5 of module M00007.
6. D-Ribose 5-phosphate + D-Xylulose 5-phosphate <=> Sedoheptulose 7-phosphate + D-Glyceraldehyde 3-phosphate. Reaction R01641 (tkt), as in step 3 of module M00007.
7. Sedoheptulose 7-phosphate + D-Glyceraldehyde 3-phosphate <=> D-Erythrose 4-phosphate + D-Fructose 6-phosphate. Reaction R08575 (tal), as in step 2 of module M00007.
8. D-Erythrose 4-phosphate + D-Xylulose 5-phosphate <=> D-Fructose 6-phosphate + D-Glyceraldehyde 3-phosphate. Reaction R01067 (tkt), as in step 1 of module M00007.
9. D-Fructose 6-phosphate <=> alpha-D-Glucose 6-phosphate. alpha-D-Glucose 6-phosphate <=> D-Fructose 6-phosphate (R13199, EC 5.3.1.9). Catalysed by glucose-6-phosphate isomerase: pgi (NCG89_07390).
10. alpha-D-Glucose 6-phosphate <=> beta-D-Glucose 6-phosphate (R02739, EC 5.3.1.9). Catalysed by glucose-6-phosphate isomerase: pgi.

Further reactions:
- D-Fructose 1,6-bisphosphate <=> D-Glyceraldehyde 3-phosphate. D-Fructose 1,6-bisphosphate <=> Glycerone phosphate + D-Glyceraldehyde 3-phosphate (R01068, EC 4.1.2.13). Catalysed by fructose-bisphosphate aldolase, class II: fba (NCG89_11125).
- D-Ribose 5-phosphate <=> 5-Phospho-alpha-D-ribose 1-diphosphate. ATP + D-Ribose 5-phosphate <=> AMP + 5-Phospho-alpha-D-ribose 1-diphosphate (R01049, EC 2.7.6.1). Catalysed by ribose-phosphate pyrophosphokinase: NCG89_06065.
- D-Fructose 1,6-bisphosphate => D-Fructose 6-phosphate. D-Fructose 1,6-bisphosphate + H2O <=> D-Fructose 6-phosphate + Orthophosphate (R00762, EC 3.1.3.11). Catalysed by fructose-1,6-bisphosphatase I: NCG89_11035.
- alpha-D-Glucose 6-phosphate <=> beta-D-Fructose 6-phosphate (R02740, EC 5.3.1.9). Catalysed by glucose-6-phosphate isomerase: pgi.

Compounds on the reference map, across all species:
Pyruvate; D-Glucose; D-Fructose 6-phosphate; D-Ribose 5-phosphate; D-Glyceraldehyde 3-phosphate; 5-Phospho-alpha-D-ribose 1-diphosphate; D-Ribose; 3-Phospho-D-glycerate; D-Glucono-1,5-lactone; D-Ribulose 5-phosphate; 2-Dehydro-3-deoxy-D-gluconate; beta-D-Glucose; D-Xylulose 5-phosphate; D-Gluconic acid; D-Glycerate; D-Erythrose 4-phosphate; 6-Phospho-D-gluconate; D-Fructose 1,6-bisphosphate; D-Glyceraldehyde; alpha-D-Ribose 1-phosphate; 2-Phospho-D-glycerate; alpha-D-Glucose 6-phosphate; 2-Deoxy-D-ribose 1-phosphate; 2-Deoxy-D-ribose 5-phosphate; D-Ribose 1,5-bisphosphate; beta-D-Glucose 6-phosphate; D-Ribulose 1,5-bisphosphate; 6-Phospho-2-dehydro-D-gluconate; D-Glucono-1,5-lactone 6-phosphate; Deoxyribose; Sedoheptulose; 2-Amino-2-deoxy-D-gluconate; 2-Dehydro-3-deoxy-6-phospho-D-gluconate; Sedoheptulose 7-phosphate; D-arabino-Hex-3-ulose 6-phosphate; 2-Keto-D-gluconic acid; D-Glucosaminate-6-phosphate

Modules complete in this genome:
- PRPP biosynthesis, ribose-5P => PRPP (M00005)
- Pentose phosphate pathway, non-oxidative phase, fructose-6P => ribose-5P (M00007)
- Entner-Doudoroff pathway, glucose-6P => glyceraldehyde-3P + pyruvate (M00008)

Related pathways:
- Glycolysis / Gluconeogenesis; Pentose and glucuronate interconversions; Galactose metabolism; Purine metabolism; Pyrimidine metabolism; Histidine metabolism; Glyoxylate and dicarboxylate metabolism; Vitamin B6 metabolism
